Organism: Arabidopsis thaliana
Source: MapMan bin assignment (MapMan store resource 532)

Genes assigned to this bin (7):
- CKX7 (cytokinin oxidase 7)
- CKX1 (cytokinin oxidase/dehydrogenase 1)
- CKX4 (cytokinin oxidase 4)
- CKX2 (cytokinin oxidase 2)
- CKX5 (cytokinin oxidase 5)
- CKX3 (cytokinin oxidase 3)
- CKX6 (cytokinin oxidase/dehydrogenase 6)

MapMan bin: Phytohormone action > cytokinin > conjugation and degradation > cytokinin dehydrogenase (CKX)
Identifier: 11.4.3.2
Parent bin: Phytohormone action > cytokinin > conjugation and degradation
